EMBL GEMs Microbacterium foliorum DSM 12966: Histidine metabolism
Organism: Microbacterium foliorum DSM 12966
13 reactions and 14 genes.
The model file names no subsystems; reactions are grouped by the subsystem or pathway that their identifiers have in BiGG, VMH, KEGG or MetaCyc, so a group may be only a fragment of its pathway.

reaction | equation | compartment | EC | gene rule | PMID
Phosphoribosylpyrophosphate synthetase | ATP + Alpha-D-Ribose 5-phosphate ⇌ AMP + H+ + 5-Phospho-alpha-D-ribose 1-diphosphate | cytosol | 2.7.6.1 | DXT68_RS11575 | -
ATP phosphoribosyltransferase | ATP + 5-Phospho-alpha-D-ribose 1-diphosphate → Diphosphate + 1-(5-Phosphoribosyl)-ATP | cytosol | 2.4.2.17 | hisG | -
Phosphoribosyl-ATP pyrophosphatase | H2O + 1-(5-Phosphoribosyl)-ATP → H+ + Diphosphate + 1-(5-Phosphoribosyl)-AMP | cytosol | 3.6.1.31 | DXT68_RS08370 or hisI | -
Phosphoribosyl-AMP cyclohydrolase | H2O + 1-(5-Phosphoribosyl)-AMP → 1-(5-Phosphoribosyl)-5-[(5-phosphoribosylamino)methylideneamino]imidazole-4-carboxamide | cytosol | 3.5.4.19 | hisI | -
1-(5-phosphoribosyl)-5-[(5-phosphoribosylamino)methylideneamino)imidazole-4-carboxamide isomerase | 1-(5-Phosphoribosyl)-5-[(5-phosphoribosylamino)methylideneamino]imidazole-4-carboxamide ⇌ 5-[(5-phospho-1-deoxyribulos-1-ylamino)methylideneamino]-1-(5-phosphoribosyl)imidazole-4-carboxamide | cytosol | 5.3.1.16 | priA | -
Imidazole-glycerol-3-phosphate synthase | L-Glutamine + 5-[(5-phospho-1-deoxyribulos-1-ylamino)methylideneamino]-1-(5-phosphoribosyl)imidazole-4-carboxamide → 5-Amino-1-(5-Phospho-D-ribosyl)imidazole-4-carboxamide + D-erythro-1-(Imidazol-4-yl)glycerol 3-phosphate + L-Glutamate + H+ | cytosol | 4.1.3.- | hisF | -
Imidazoleglycerol-phosphate dehydratase | D-erythro-1-(Imidazol-4-yl)glycerol 3-phosphate → H2O + 3-(Imidazol-4-yl)-2-oxopropyl phosphate | cytosol | 4.2.1.19 | hisB | -
Histidinol-phosphate transaminase | L-Glutamate + 3-(Imidazol-4-yl)-2-oxopropyl phosphate → 2-Oxoglutarate + L-Histidinol phosphate | cytosol | 2.6.1.9 | DXT68_RS16175 or WP_045253467.1 | -
Histidinol-phosphatase | H2O + L-Histidinol phosphate → L-Histidinol + Phosphate | cytosol | 3.1.3.15 | WP_045253423.1 | -
Histidinol dehydrogenase | H2O + L-Histidinol + 2 NAD+ → 3 H+ + L-Histidine + 2 NADH | cytosol | 1.1.1.23 | WP_082068892.1 | -
Histidase r | L-Histidine → Ammonium + Urocanate | cytosol | 4.3.1.3 | hutH | -
Urocanase | H2O + Urocanate → 4-Imidazolone-5-propanoate | cytosol | 4.2.1.49 | hutU | -
Imidazolonepropionase | H2O + 4-Imidazolone-5-propanoate → H+ + N-Formimidoyl-L-glutamate | cytosol | 3.5.2.7 | hutI | -

Genes: hisG, hutH, WP_082068892.1, WP_045253423.1, DXT68_RS16175, WP_045253467.1, hisF, hisB, hutI, hisI, DXT68_RS08370, priA, DXT68_RS11575, hutU